Anthocyanin biosynthesis (delphinidin 3-O-glucoside)

Organism: Digitaria exilis
Source: Plant Reactome R-DEX-1119514; GO: anthocyanin-containing compound metabolic process (GO:0046283)

Inferred computationally, by protein orthology, from the curated rice pathway; names of forms and residue numbers follow that pathway's proteins.

Parent pathway: Secondary metabolism

Steps:

Step 1: leucodelphinidin+O2+alpha-ketoglutarate->delphinidin+H2O+CO2+succinate
Inputs: leucodelphinidin + O2 + 2OG
Outputs: delphinidin + H2O + CO2 + SUCCA
Location: cytosol
Catalysed by: Homologues of anthocyanidin dioxygenase (LOC_Os01g27490), dioxygenase activity
Where:
  leucodelphinidin = flavan-3,3',4,4',5,5',7-heptol
  2OG = 2-oxoglutarate(2-)
  SUCCA = succinate(2-)
  Homologues of anthocyanidin dioxygenase (LOC_Os01g27490) = any of Dexi1B01G0000140, Dexi1A01G0000250

Participating genes (2): Dexi1A01G0000250, Dexi1B01G0000140